Pathway: Valine, leucine and isoleucine degradation - Mycobacterium avium 104
KEGG pathway mav00280
Organism: Mycobacterium avium 104 (Prokaryotes > Bacteria > Actinomycetota > Mycobacterium)
The steps and any description are KEGG's general ones. This genome's genes are matched to them by orthology.
Class: Metabolism > Amino acid metabolism

## Propanoyl-CoA metabolism, propanoyl-CoA => succinyl-CoA (module M00741, complete in this genome)
1. Propanoyl-CoA => (S)-Methylmalonyl-CoA. ATP + Propanoyl-CoA + HCO3- <=> ADP + Orthophosphate + (S)-Methylmalonyl-CoA (R01859, EC 6.4.1.3). Catalysed by acetyl-CoA/propionyl-CoA/long-chain acyl-CoA carboxylase, biotin carboxylase, biotin carboxyl carrier protein: MAV_4255; acetyl-CoA/propionyl-CoA carboxylase carboxyl transferase subunit: MAV_2190; propionyl-CoA/long-chain acyl-CoA carboxylase carboxyl transferase subunit: MAV_4250; acyl-CoA carboxylase epsilon subunit: MAV_4251.
2. (S)-Methylmalonyl-CoA <=> (R)-Methylmalonyl-CoA. (R)-Methylmalonyl-CoA <=> (S)-Methylmalonyl-CoA (R02765, EC 5.1.99.1). Catalysed by methylmalonyl-CoA/ethylmalonyl-CoA epimerase: mce (MAV_1543).
3. (R)-Methylmalonyl-CoA <=> Succinyl-CoA (R00833, EC 5.4.99.2). Catalysed by methylmalonyl-CoA mutase: MAV_3277, mutA (MAV_3278); methylmalonyl-CoA mutase, N-terminal domain: MAV_0856; methylmalonyl-CoA mutase, C-terminal domain: MAV_0857.

## Leucine degradation, leucine => acetoacetate + acetyl-CoA (module M00036, partly present)
1. L-Leucine <=> 4-Methyl-2-oxopentanoate. L-Leucine + 2-Oxoglutarate <=> 4-Methyl-2-oxopentanoate + L-Glutamate (R01090, EC 2.6.1.42). Catalysed by branched-chain amino acid aminotransferase: ilvE (MAV_2281).
2. 4-Methyl-2-oxopentanoate + Enzyme N6-(lipoyl)lysine => [Dihydrolipoyllysine-residue (2-methylpropanoyl)transferase] S-(3-methylbutanoyl)dihydrolipoyllysine. 4-Methyl-2-oxopentanoate + Thiamin diphosphate <=> 3-Methyl-1-hydroxybutyl-ThPP + CO2 (R07601, EC 1.2.4.4). Catalysed by 2-oxoisovalerate dehydrogenase E1 component subunit alpha: MAV_1675; 2-oxoisovalerate dehydrogenase E1 component subunit beta: MAV_1676. Then: 3-Methyl-1-hydroxybutyl-ThPP + Enzyme N6-(lipoyl)lysine <=> [Dihydrolipoyllysine-residue (2-methylpropanoyl)transferase] S-(3-methylbutanoyl)dihydrolipoyllysine + Thiamin diphosphate (R07602, EC 1.2.4.4). Catalysed by 2-oxoisovalerate dehydrogenase E1 component subunit alpha: MAV_1675; 2-oxoisovalerate dehydrogenase E1 component subunit beta: MAV_1676.
3. [Dihydrolipoyllysine-residue (2-methylpropanoyl)transferase] S-(3-methylbutanoyl)dihydrolipoyllysine => 3-Methylbutanoyl-CoA + Enzyme N6-(dihydrolipoyl)lysine. 3-Methylbutanoyl-CoA + Enzyme N6-(dihydrolipoyl)lysine <=> CoA + [Dihydrolipoyllysine-residue (2-methylpropanoyl)transferase] S-(3-methylbutanoyl)dihydrolipoyllysine (R04097, EC 2.3.1.168). Catalysed by 2-oxoisovalerate dehydrogenase E2 component (dihydrolipoyl transacylase): MAV_1677.
4. Enzyme N6-(dihydrolipoyl)lysine => Enzyme N6-(lipoyl)lysine. Enzyme N6-(dihydrolipoyl)lysine + NAD+ <=> Enzyme N6-(lipoyl)lysine + NADH + H+ (R07618, EC 1.8.1.4). Catalysed by dihydrolipoyl dehydrogenase: lpdA (MAV_4687).
5. From the product of step 3: 3-Methylbutanoyl-CoA => 3-Methylcrotonyl-CoA. 3-Methylbutanoyl-CoA + FAD <=> 3-Methylcrotonyl-CoA + FADH2 (R04095, EC 1.3.8.7). Catalysed by acyl-CoA dehydrogenase: MAV_0039, MAV_1091, MAV_1813, MAV_1896, MAV_2553, MAV_2606, MAV_2703, MAV_3944, MAV_4019, MAV_4027, MAV_4939, MAV_5144, MAV_5173.
6. 3-Methylcrotonyl-CoA => 3-Methylglutaconyl-CoA. ATP + 3-Methylcrotonyl-CoA + HCO3- <=> ADP + Orthophosphate + 3-Methylglutaconyl-CoA (R04138, EC 6.4.1.4). Catalysed by 3-methylcrotonyl-CoA carboxylase alpha subunit: MAV_1671; 3-methylcrotonyl-CoA carboxylase beta subunit: MAV_1670.
7. 3-Methylglutaconyl-CoA <=> (S)-3-Hydroxy-3-methylglutaryl-CoA. Reaction R02085. No gene is listed for this step.
8. (S)-3-Hydroxy-3-methylglutaryl-CoA => Acetoacetate. (S)-3-Hydroxy-3-methylglutaryl-CoA <=> Acetyl-CoA + Acetoacetate (R01360, EC 4.1.3.4). Catalysed by hydroxymethylglutaryl-CoA lyase: MAV_4025.

## Further reactions
3-Methyl-2-oxobutanoic acid + Thiamin diphosphate => 2-Methyl-1-hydroxypropyl-ThPP. 3-Methyl-2-oxobutanoic acid + Thiamin diphosphate <=> 2-Methyl-1-hydroxypropyl-ThPP + CO2 (R07599, EC 1.2.4.4). Catalysed by 2-oxoisovalerate dehydrogenase E1 component subunit alpha: MAV_1675; 2-oxoisovalerate dehydrogenase E1 component subunit beta: MAV_1676.
2-Methyl-1-hydroxypropyl-ThPP + Enzyme N6-(lipoyl)lysine <=> [Dihydrolipoyllysine-residue (2-methylpropanoyl)transferase] S-(2-methylpropanoyl)dihydrolipoyllysine + Thiamin diphosphate (R07600, EC 1.2.4.4). Catalysed by 2-oxoisovalerate dehydrogenase E1 component subunit alpha: MAV_1675; 2-oxoisovalerate dehydrogenase E1 component subunit beta: MAV_1676.
(S)-3-Methyl-2-oxopentanoic acid + Thiamin diphosphate => 2-Methyl-1-hydroxybutyl-ThPP. (S)-3-Methyl-2-oxopentanoic acid + Thiamin diphosphate <=> 2-Methyl-1-hydroxybutyl-ThPP + CO2 (R07603, EC 1.2.4.4). Catalysed by 2-oxoisovalerate dehydrogenase E1 component subunit alpha: MAV_1675; 2-oxoisovalerate dehydrogenase E1 component subunit beta: MAV_1676.
Enzyme N6-(lipoyl)lysine + 2-Methyl-1-hydroxybutyl-ThPP => [Dihydrolipoyllysine-residue (2-methylpropanoyl)transferase] S-(2-methylbutanoyl)dihydrolipoyllysine + Thiamin diphosphate. 2-Methyl-1-hydroxybutyl-ThPP + Enzyme N6-(lipoyl)lysine <=> [Dihydrolipoyllysine-residue (2-methylpropanoyl)transferase] S-(2-methylbutanoyl)dihydrolipoyllysine + Thiamin diphosphate (R07604, EC 1.2.4.4). Catalysed by 2-oxoisovalerate dehydrogenase E1 component subunit alpha: MAV_1675; 2-oxoisovalerate dehydrogenase E1 component subunit beta: MAV_1676.
[Dihydrolipoyllysine-residue (2-methylpropanoyl)transferase] S-(2-methylbutanoyl)dihydrolipoyllysine => (S)-2-Methylbutanoyl-CoA + Enzyme N6-(dihydrolipoyl)lysine. (S)-2-Methylbutanoyl-CoA + Enzyme N6-(dihydrolipoyl)lysine <=> CoA + [Dihydrolipoyllysine-residue (2-methylpropanoyl)transferase] S-(2-methylbutanoyl)dihydrolipoyllysine (R03174, EC 2.3.1.168). Catalysed by 2-oxoisovalerate dehydrogenase E2 component (dihydrolipoyl transacylase): MAV_1677.
(S)-2-Methylbutanoyl-CoA => 2-Methylbut-2-enoyl-CoA. (S)-2-Methylbutanoyl-CoA + Acceptor <=> 2-Methylbut-2-enoyl-CoA + Reduced acceptor (R03172, EC 1.3.8.5, 1.3.8.7). Catalysed by acyl-CoA dehydrogenase: MAV_0039, MAV_1091, MAV_1813, MAV_1896, MAV_2553, MAV_2606, MAV_2703, MAV_3944, MAV_4019, MAV_4027, MAV_4939, MAV_5144, MAV_5173; short-chain 2-methylacyl-CoA dehydrogenase: MAV_1672.
2-Methylbut-2-enoyl-CoA => (2S,3S)-3-Hydroxy-2-methylbutanoyl-CoA. (2S,3S)-3-Hydroxy-2-methylbutanoyl-CoA <=> 2-Methylbut-2-enoyl-CoA + H2O (R04204, EC 4.2.1.17). Catalysed by enoyl-CoA hydratase: MAV_1195, MAV_1678, MAV_3307, MAV_3904; 3-hydroxyacyl-CoA dehydrogenase / enoyl-CoA hydratase / 3-hydroxybutyryl-CoA epimerase: MAV_0981, MAV_2701.
(2S,3S)-3-Hydroxy-2-methylbutanoyl-CoA <=> 2-Methylacetoacetyl-CoA. (2S,3S)-3-Hydroxy-2-methylbutanoyl-CoA + NAD+ <=> 2-Methylacetoacetyl-CoA + NADH + H+ (R04203, EC 1.1.1.35). Catalysed by 3-hydroxyacyl-CoA dehydrogenase / enoyl-CoA hydratase / 3-hydroxybutyryl-CoA epimerase: MAV_0981, MAV_2701.
2-Methylacetoacetyl-CoA => Propanoyl-CoA + Acetyl-CoA. Propanoyl-CoA + Acetyl-CoA <=> CoA + 2-Methylacetoacetyl-CoA (R00927, EC 2.3.1.16). Catalysed by acetyl-CoA acyltransferase: MAV_0604, MAV_0615, MAV_0909, MAV_1276, MAV_3681, MAV_4185, MAV_5069, MAV_1863, MAV_2127.
Acetyl-CoA <=> Acetoacetyl-CoA. 2 Acetyl-CoA <=> CoA + Acetoacetyl-CoA (R00238, EC 2.3.1.16, 2.3.1.9). Catalysed by acetyl-CoA C-acetyltransferase: MAV_0604, MAV_0615, MAV_5069, MAV_0636, MAV_0980, MAV_1076, MAV_1198, MAV_1544, MAV_1573, MAV_1596, MAV_1817, MAV_1842, MAV_1863, MAV_2127, MAV_2557, MAV_2584, MAV_2702, MAV_2851, MAV_4915, MAV_5079, MAV_5081; acetyl-CoA acyltransferase: MAV_0604, MAV_0615, MAV_0909, MAV_1276, MAV_3681, MAV_4185, MAV_5069, MAV_1863, MAV_2127.
Acetyl-CoA + Acetoacetyl-CoA => (S)-3-Hydroxy-3-methylglutaryl-CoA. (S)-3-Hydroxy-3-methylglutaryl-CoA + CoA <=> Acetyl-CoA + H2O + Acetoacetyl-CoA (R01978, EC 2.3.3.10). Catalysed by hydroxymethylglutaryl-CoA synthase: MAV_5080.
[Dihydrolipoyllysine-residue (2-methylpropanoyl)transferase] S-(2-methylpropanoyl)dihydrolipoyllysine => 2-Methylpropanoyl-CoA + Enzyme N6-(dihydrolipoyl)lysine. 2-Methylpropanoyl-CoA + Enzyme N6-(dihydrolipoyl)lysine <=> CoA + [Dihydrolipoyllysine-residue (2-methylpropanoyl)transferase] S-(2-methylpropanoyl)dihydrolipoyllysine (R02662, EC 2.3.1.168). Catalysed by 2-oxoisovalerate dehydrogenase E2 component (dihydrolipoyl transacylase): MAV_1677.
2-Methylpropanoyl-CoA => 2-Methylprop-2-enoyl-CoA. 2-Methylpropanoyl-CoA + Acceptor <=> 2-Methylprop-2-enoyl-CoA + Reduced acceptor (R02661, EC 1.3.8.5, 1.3.8.7). Catalysed by acyl-CoA dehydrogenase: MAV_0039, MAV_1091, MAV_1813, MAV_1896, MAV_2553, MAV_2606, MAV_2703, MAV_3944, MAV_4019, MAV_4027, MAV_4939, MAV_5144, MAV_5173; short-chain 2-methylacyl-CoA dehydrogenase: MAV_1672.
2-Methylprop-2-enoyl-CoA => (S)-3-Hydroxyisobutyryl-CoA. 2-Methylprop-2-enoyl-CoA + H2O <=> (S)-3-Hydroxyisobutyryl-CoA (R04224, EC 4.2.1.17). Catalysed by enoyl-CoA hydratase: MAV_1195, MAV_1678, MAV_3307, MAV_3904; 3-hydroxyacyl-CoA dehydrogenase / enoyl-CoA hydratase / 3-hydroxybutyryl-CoA epimerase: MAV_0981, MAV_2701.
(S)-3-Hydroxyisobutyrate <=> (S)-Methylmalonate semialdehyde. (S)-3-Hydroxyisobutyrate + NAD+ <=> (S)-Methylmalonate semialdehyde + NADH + H+ (R05066, EC 1.1.1.31). Catalysed by 3-hydroxyisobutyrate dehydrogenase: mmsB (MAV_4419).
(S)-Methylmalonate semialdehyde => Methylmalonate. (S)-Methylmalonate semialdehyde + NAD+ + H2O <=> Methylmalonate + NADH + H+ (R03869, EC 1.2.1.3). Catalysed by aldehyde dehydrogenase (NAD+): MAV_0713, MAV_0944, MAV_1275, MAV_1340, MAV_1643, MAV_1825, MAV_1922, MAV_1944, MAV_2564, MAV_2647, MAV_4946, MAV_5095, MAV_5147, MAV_5202.
3-Methylcrotonyl-CoA <=> 3-Hydroxyisovaleryl-CoA. 3-Hydroxyisovaleryl-CoA <=> 3-Methylcrotonyl-CoA + H2O (R04137, EC 4.2.1.17). Catalysed by enoyl-CoA hydratase: MAV_1195, MAV_1678, MAV_3307, MAV_3904; 3-hydroxyacyl-CoA dehydrogenase / enoyl-CoA hydratase / 3-hydroxybutyryl-CoA epimerase: MAV_0981, MAV_2701.
Acetoacetate <=> Acetoacetyl-CoA. Succinyl-CoA + Acetoacetate <=> Succinate + Acetoacetyl-CoA (R00410, EC 2.8.3.5). Catalysed by 3-oxoacid CoA-transferase: MAV_4786.
L-Valine <=> 3-Methyl-2-oxobutanoic acid. L-Valine + 2-Oxoglutarate <=> 3-Methyl-2-oxobutanoic acid + L-Glutamate (R01214, EC 2.6.1.42). Catalysed by branched-chain amino acid aminotransferase: ilvE.
2-Methyl-3-oxopropanoate => Propanoyl-CoA. 2-Methyl-3-oxopropanoate + CoA + NAD+ <=> Propanoyl-CoA + CO2 + NADH + H+ (R00922, EC 1.2.1.27). Catalysed by malonate-semialdehyde dehydrogenase (acetylating) / methylmalonate-semialdehyde dehydrogenase: mmsA (MAV_2521), mmsA (MAV_4417).
L-Isoleucine <=> (S)-3-Methyl-2-oxopentanoic acid. L-Isoleucine + 2-Oxoglutarate <=> (S)-3-Methyl-2-oxopentanoic acid + L-Glutamate (R02199, EC 2.6.1.42). Catalysed by branched-chain amino acid aminotransferase: ilvE.
L-3-Aminoisobutanoate <=> (S)-Methylmalonate semialdehyde. L-3-Aminoisobutanoate + 2-Oxoglutarate <=> (S)-Methylmalonate semialdehyde + L-Glutamate (R04188, EC 2.6.1.22). Catalysed by 4-aminobutyrate aminotransferase / (S)-3-amino-2-methylpropionate transaminase / 5-aminovalerate transaminase: gabT (MAV_3470).

## Modules complete in this genome
Propanoyl-CoA metabolism, propanoyl-CoA => succinyl-CoA (M00741)
